Chondroitin sulfate biosynthesis in Illadopsis cleaveri

Class: Glycan metabolism. Proteins placed by automatic annotation (unreviewed entries).

Member: protein xylosyltransferase (EC 2.4.2.26). Genes: Xylt2 (ILLCLE_R09257, A0A7L1C1F7), Xylt1 (ILLCLE_R01215, A0A7L1C7N1)
  L-seryl-[protein] + UDP-alpha-D-xylose = 3-O-(beta-D-xylosyl)-L-seryl-[protein] + UDP + H(+) [RHEA:50192]
